NAD(+) biosynthesis in Flavobacterium supellecticarium

Class: Cofactor biosynthesis. Proteins placed by automatic annotation (unreviewed entries).

Sub-pathway: iminoaspartate from L-aspartate (oxidase route)
Step 1 of 1: L-aspartate oxidase (EC 1.4.3.16). Genes: nadB (E6C50_16835, A0A4S3ZPI6)
  L-aspartate + O2 = iminosuccinate + H2O2 [RHEA:25876]

Sub-pathway: quinolinate from L-kynurenine
Step 1 of 3: kynurenine 3-monooxygenase (EC 1.14.13.9). Genes: kmo (E6C50_12705, A0A4V6RWS4)
  L-kynurenine + NADPH + O2 + H(+) = 3-hydroxy-L-kynurenine + NADP(+) + H2O [RHEA:20545]
Step 2 of 3: kynureninase (EC 3.7.1.3). Genes: kynU (E6C50_12720, A0A4S3ZTS3)
  3-hydroxy-L-kynurenine + H2O = 3-hydroxyanthranilate + L-alanine + H(+) [RHEA:25143]
  L-kynurenine + H2O = anthranilate + L-alanine + H(+) [RHEA:16813]
Step 3 of 3: 3-hydroxyanthranilate 3,4-dioxygenase (EC 1.13.11.6). Genes: nbaC (E6C50_14900, A0A4S3ZRB9)
  3-hydroxyanthranilate + O2 = (2Z,4Z)-2-amino-3-carboxymuconate 6-semialdehyde [RHEA:17953]

Sub-pathway: quinolinate from iminoaspartate
Step 1 of 1: quinolinate synthase (EC 2.5.1.72). Genes: nadA (E6C50_16830, A0A4V3W7H9)
  iminosuccinate + dihydroxyacetone phosphate = quinolinate + phosphate + 2 H2O + H(+) [RHEA:25888]

Sub-pathway: nicotinate D-ribonucleotide from quinolinate
Step 1 of 1: nicotinate-nucleotide diphosphorylase (carboxylating) (EC 2.4.2.19). Genes: nadC (E6C50_07165, A0A4S4A001)
  nicotinate beta-D-ribonucleotide + CO2 + diphosphate = quinolinate + 5-phospho-alpha-D-ribose 1-diphosphate + 2 H(+) [RHEA:12733]

Sub-pathway: deamido-NAD(+) from nicotinate D-ribonucleotide
Step 1 of 1: nicotinate-nucleotide adenylyltransferase (EC 2.7.7.18). Genes: nadD (E6C50_15025, A0A4S3ZRC0)
  nicotinate beta-D-ribonucleotide + ATP + H(+) = deamido-NAD(+) + diphosphate [RHEA:22860]

Sub-pathway: NAD(+) from deamido-NAD(+) (ammonia route)
Step 1 of 1: NAD(+) synthase (EC 6.3.1.5). Genes: nadE (E6C50_05335, A0A4S3ZZ01)
  deamido-NAD(+) + NH4(+) + ATP = AMP + diphosphate + NAD(+) + H(+) [RHEA:21188]
